Organism: Chunga burmeisteri. Proteins placed by automatic annotation (unreviewed entries).

Sub-pathway: protein N(6)-(lipoyl)lysine from lipoate
Step 2 of 2: lipoyl amidotransferase (EC 2.3.1.200). Genes: Lipt1 (CHUBUR_R13055, A0A7K5GH82)
  N(6)-[(R)-lipoyl]-L-lysyl-[glycine-cleavage complex H protein] + L-lysyl-[lipoyl-carrier protein] = L-lysyl-[glycine-cleavage complex H protein] + N(6)-[(R)-lipoyl]-L-lysyl-[lipoyl-carrier protein] [RHEA:16413]
  (R)-lipoyl-5'-AMP + L-lysyl-[lipoyl-carrier protein] = N(6)-[(R)-lipoyl]-L-lysyl-[lipoyl-carrier protein] + AMP + 2 H(+) [RHEA:20473]

Pathway: protein lipoylation via exogenous pathway (protein modification) in Chunga burmeisteri.
